GDP-L-fucose biosynthesis via de novo pathway in Wallemia ichthyophaga EXF-994

Class: Nucleotide-sugar biosynthesis. Proteins placed by automatic annotation (unreviewed entries).

Member. Genes: J056_004122 (R9AML6)
  ATP + H2O = ADP + phosphate + H(+) [RHEA:13065]
